DTDP-L-rhamnose biosynthesis in Flagellimonas olearia

Class: Carbohydrate biosynthesis. Proteins placed by automatic annotation (unreviewed entries).

Member: dTDP-4-dehydrorhamnose 3,5-epimerase (EC 5.1.3.13). Genes: DN53_10905 (A0A444VNK7)
  dTDP-4-dehydro-6-deoxy-alpha-D-glucose = dTDP-4-dehydro-beta-L-rhamnose [RHEA:16969]
Member: dTDP-4-dehydrorhamnose reductase (EC 1.1.1.133). Genes: DN53_12890 (A0A444VLY7), DN53_10890 (A0A444VNL4)
  dTDP-beta-L-rhamnose + NADP(+) = dTDP-4-dehydro-beta-L-rhamnose + NADPH + H(+) [RHEA:21796]
